Pathway: Monobactam biosynthesis - Streptococcus troglodytae
KEGG pathway strg00261
Organism: Streptococcus troglodytae (Prokaryotes > Bacteria > Bacilli > Streptococcus)
Derived from the reference map by orthology, which does not show that the pathway is active here.
Class: Metabolism > Biosynthesis of other secondary metabolites

[Reactions]
- L-Aspartate => 4-Phospho-L-aspartate. ATP + L-Aspartate <=> ADP + 4-Phospho-L-aspartate (R00480, EC 2.7.2.4). Catalysed by aspartate kinase: akh (SRT_03760).
- Pyruvate + L-Aspartate 4-semialdehyde => (2S,4S)-4-Hydroxy-2,3,4,5-tetrahydrodipicolinate. L-Aspartate 4-semialdehyde + Pyruvate <=> (2S,4S)-4-Hydroxy-2,3,4,5-tetrahydrodipicolinate + H2O (R10147, EC 4.3.3.7). Catalysed by 4-hydroxy-tetrahydrodipicolinate synthase: dapA (SRT_11070).
- (2S,4S)-4-Hydroxy-2,3,4,5-tetrahydrodipicolinate => 2,3,4,5-Tetrahydrodipicolinate. 2,3,4,5-Tetrahydrodipicolinate + NAD+ + H2O <=> (2S,4S)-4-Hydroxy-2,3,4,5-tetrahydrodipicolinate + NADH + H+ (R04198, EC 1.17.1.8). Catalysed by 4-hydroxy-tetrahydrodipicolinate reductase: dapB (SRT_12480).
- (2S,4S)-4-Hydroxy-2,3,4,5-tetrahydrodipicolinate => 2,3,4,5-Tetrahydrodipicolinate. 2,3,4,5-Tetrahydrodipicolinate + NADP+ + H2O <=> (2S,4S)-4-Hydroxy-2,3,4,5-tetrahydrodipicolinate + NADPH + H+ (R04199, EC 1.17.1.8). Catalysed by 4-hydroxy-tetrahydrodipicolinate reductase: dapB.

[Other genes on the map]
- asd (SRT_11080): aspartate-semialdehyde dehydrogenase [K00133; EC 1.2.1.11]
